# Cell cycle organisation > DNA replication > initiation > MCM8-9 auxiliary complex > component MCM8

Organism: Coffea canephora
Source: MapMan bin assignment (PLAZA 5.0)

Genes assigned to this bin (1):
- Cc06_g03540

Identifier: 13.2.2.2.1
Parent bin: Cell cycle organisation > DNA replication > initiation > MCM8-9 auxiliary complex
